Sterol biosynthesis in Arabis nemorensis

Class: Steroid biosynthesis. Proteins placed by automatic annotation (unreviewed entries).

Member: 24-methylenesterol C-methyltransferase (EC 2.1.1.143). Genes: ANE_LOCUS2416 (A0A565ARI6), ANE_LOCUS5896 (A0A565B1C4)
  24-methylidenelophenol + S-adenosyl-L-methionine = (Z)-24-ethylidenelophenol + S-adenosyl-L-homocysteine + H(+) [RHEA:21044]
Other members. Genes: ANE_LOCUS24827 (A0A565CKY1)
